Pathway: Proteasome - Acanthamoeba castellanii
KEGG pathway acan03050
Organism: Acanthamoeba castellanii (Eukaryotes > Protists > Amoebozoa > Acanthamoeba)
Genes are placed on KEGG's reference pathway by orthology. The organism may not use every step.
Class: Genetic Information Processing > Folding, sorting and degradation

## Genes
ACA1_369190: proteasome (prosome, macropain) 26S subunit, non ATPase, 32, putative [K03033]
ACA1_106740: proteasome 26S subunit, putative [K06693]
ACA1_291480: proteasome (prosome, macropain) 26S subunit, nonATPase, 6, putative [K03037]
ACA1_136150: 26S proteasome nonATPase regulatory subunit 7, putative [K03038]
ACA1_244080: PCI domain containing protein [K03039]
ACA1_073080: 26S proteasome regulatory complex subunit RPN11, putative [K03030]
ACA1_019640: DSS1/SEM1 family protein [K10881]
ACA1_376240: ubiquitin interaction motif domain containing protein [K03029]
ACA1_105760: Proteasome/cyclosome repeat containing protein [K03028]
ACA1_128490: proteasome 26S subunit, nonATPase, 1, putative [K03032]
ACA1_215980: adhesion regulating molecule region protein, putative [K06691]
ACA1_365720: 26S proteasome AAAATPase subunit RPT2a, putative [K03062]
ACA1_315060: 26S proteasome AAAATPase subunit RPT4a, putative [K03064]
ACA1_341090: 26S protease regulatory subunit 6a, putative [K03065]
ACA1_184160: 26S protease regulatory subunit 6B family protein [K03063]
ACA1_114590: proteasome activator protein [K06698]
ACA1_185740: proteasome activator subunit 4, putative [K06699]
ACA1_260270: proteasome subunit alpha type6, putative [K02730; EC 3.4.25.1]
ACA1_163140: micropain, putative [K02726; EC 3.4.25.1]
ACA1_388310: micropain, putative [K02726; EC 3.4.25.1]
ACA1_170940: 20S proteasome alpha subunit C, putative [K02728; EC 3.4.25.1]
ACA1_174500: proteasome endopeptidase complex, archaeal, alpha subunit [K02731; EC 3.4.25.1]
ACA1_389440: proteasome subunit alpha type5, putative [K02729; EC 3.4.25.1]
ACA1_194920: 20S proteasome alpha subunit F, putative [K02725; EC 3.4.25.1]
ACA1_072980: proteasome endopeptidase complex protein [K02727; EC 3.4.25.1]
ACA1_069610: beta1 proteasome1D, putative [K02738; EC 3.4.25.1]
ACA1_177560: proteasome subunit beta type7, putative [K02739; EC 3.4.25.1]
ACA1_291470: 20S proteasome subunit beta 3, putative [K02735; EC 3.4.25.1]
ACA1_264010: proteasome subunit beta type2, putative [K02734; EC 3.4.25.1]
ACA1_048200: proteasome endopeptidase subunit, putative [K02737; EC 3.4.25.1]
ACA1_057790: proteasome subunit protein, putative [K02732; EC 3.4.25.1]
ACA1_159830: proteasome subunit beta type4, putative [K02736; EC 3.4.25.1]
ACA1_382930: Proteasome maturation factor UMP1 [K11599]
